STK3: predicted functional interactions
Reactome functional interaction network. Organism: Homo sapiens.

STK3 has a predicted functional interaction (classifier score) with CDK1 (0.88), CDK3 (0.91), MARK2 (0.91), PLK1 (0.88), RAF1 (0.94), RASSF1 (0.93), RASSF2 (0.92), RASSF3 (0.88), RASSF4 (0.92), RASSF5 (0.92), STK4 (0.98).